# Mineral absorption - Ochotona curzoniae (black-lipped pika)
KEGG pathway ocz04978
Organism: Ochotona curzoniae (black-lipped pika) (Eukaryotes > Animals > Mammals > Lagomorpha)
The steps and any description are KEGG's general ones. This genome's genes are matched to them by orthology.
Class: Organismal Systems > Digestive system

## Interactions and regulation (reference wiring, genes placed by orthology)
  Calcitriol binds VDR.
  VDR induces expression of SLC34A2/SLC34A1, TRPV6, ATP2B3 group (ATP2B3, ATP2B1, ATP2B4, ATP2B2) and SLC8A3/SLC8A2/SLC8A1.
  Copper binds 121157747 [MT1_2]/121158069 [MT1_2]/121158070 [MT1_2].
  121157747 [MT1_2]/121158069 [MT1_2]/121158070 [MT1_2] binds Zinc cation.
  SLC40A1 binds HEPHL1/HEPH.
  Fe3+ binds TF/121144534 [TF].

## Genes
  HMOX1 (121159831): heme oxygenase 1 [K00510; EC 1.14.14.18]
  FTH1 (121157652): (RefSeq) ferritin heavy chain [K00522; EC 1.16.3.1]
  ATP1A3 (121153569): (RefSeq) sodium/potassium-transporting ATPase subunit alpha-3 isoform X1 [K01539; EC 7.2.2.13]
  ATP1A1 (121168838): (RefSeq) sodium/potassium-transporting ATPase subunit alpha-1 isoform X1 [K01539; EC 7.2.2.13]
  121171462: sodium/potassium-transporting ATPase subunit alpha-2 isoform X1 [K01539; EC 7.2.2.13]
  121171480: sodium/potassium-transporting ATPase subunit alpha-4 [K01539; EC 7.2.2.13]
  ATP1B3 (121152610): (RefSeq) sodium/potassium-transporting ATPase subunit beta-3 isoform X1 [K01540]
  ATP1B1 (121161244): (RefSeq) sodium/potassium-transporting ATPase subunit beta-1 [K01540]
  ATP1B4 (121169198): (RefSeq) protein ATP1B4 isoform X1 [K01540]
  ATP1B2 (121169837): (RefSeq) sodium/potassium-transporting ATPase subunit beta-2 [K01540]
  TRPV6 (121170831): transient receptor potential cation channel subfamily V member 6 [K04975]
  TRPM6 (121161984): transient receptor potential cation channel subfamily M member 6 [K04981; EC 2.7.11.1]
  TRPM7 (121148628): transient receptor potential cation channel subfamily M member 7 [K04982; EC 2.7.11.1]
  CLCN2 (121171286): chloride channel 2 [K05011]
  SLC6A19 (121154606): (RefSeq) sodium-dependent neutral amino acid transporter B(0)AT1 [K05334]
  SLC8A3 (121153143): solute carrier family 8 (sodium/calcium exchanger) [K05849]
  SLC8A2 (121155093): solute carrier family 8 (sodium/calcium exchanger) [K05849]
  SLC8A1 (121164836): solute carrier family 8 (sodium/calcium exchanger) [K05849]
  ATP2B3 (121152494): P-type Ca2+ transporter type 2B [K05850; EC 7.2.2.10]
  ATP2B1 (121156958): P-type Ca2+ transporter type 2B [K05850; EC 7.2.2.10]
  ATP2B4 (121159963): P-type Ca2+ transporter type 2B [K05850; EC 7.2.2.10]
  ATP2B2 (121166104): P-type Ca2+ transporter type 2B [K05850; EC 7.2.2.10]
  121150660: plasma membrane ascorbate-dependent reductase [K08370; EC 7.2.1.3]
  VDR (121155600): vitamin D3 receptor [K08539]
  SLC9A3 (121154366): solute carrier family 9 (sodium/hydrogen exchanger), member 3 [K12040]
  FTL (121154857): (RefSeq) ferritin light chain [K13625]
  121157011: ferritin light chain-like [K13625]
  121171869: sodium/glucose cotransporter 1-like [K14158]
  SLC5A1 (121171967): (RefSeq) sodium/glucose cotransporter 1 isoform X1 [K14158]
  SLC46A1 (121169846): MFS transporter, PCFT/HCP family, solute carrier family 46 (folate transporter), member 1 [K14613]
  SLC34A2 (121146763): (RefSeq) sodium-dependent phosphate transport protein 2B [K14683]
  SLC34A1 (121153552): (RefSeq) sodium-dependent phosphate transport protein 2A isoform X1 [K14683]
  SLC40A1 (121150719): solute carrier family 40 (iron-regulated transporter), member 1 [K14685]
  SLC31A1 (121144584): solute carrier family 31 (copper transporter), member 1 [K14686]
  SLC26A6 (121165681): solute carrier family 26 (sulfate anion transporter), member 6 [K14704]
  SLC26A9 (121159850): solute carrier family 26 (sulfate anion transporter), member 9 [K14706]
  HEPHL1 (121154326): hephaestin [K14735; EC 1.16.3.1]
  HEPH (121170887): hephaestin [K14735; EC 1.16.3.1]
  TF (121144527): (RefSeq) LOW QUALITY PROTEIN: serotransferrin [K14736]
  121144534: inhibitor of carbonic anhydrase-like [K14736]
  STEAP1 (121145770): (RefSeq) metalloreductase STEAP1 [K14737; EC 1.16.1.-]
  STEAP2 (121145744): (RefSeq) metalloreductase STEAP2 [K14738; EC 1.16.1.-]
  121157747: metallothionein-2C-like isoform X1 [K14739]
  121158069: metallothionein-2-like isoform X1 [K14739]
  121158070: metallothionein-2 [K14739]
  ATP7B (121163544): P-type Cu+ transporter [K17686; EC 7.2.2.8]
  121168038: P-type Cu+ transporter [K17686; EC 7.2.2.8]
  ATP7A (121169424): P-type Cu+ transporter [K17686; EC 7.2.2.8]
  SLC11A2 (121155631): natural resistance-associated macrophage protein 2 [K21398]
